# Aminobacter sp. SR38

Carbohydrate-active enzymes of this genome, by CAZy family (locus or protein name [GenBank protein]).
Taxonomy ID: 2774562
Lineage: cellular organisms; Bacteria; Pseudomonadati; Pseudomonadota; Alphaproteobacteria; Hyphomicrobiales; Phyllobacteriaceae; Aminobacter; unclassified Aminobacter
Glycoside Hydrolases (GH) in 34 proteins; GlycosylTransferases (GT) in 60 proteins; Polysaccharide Lyases (PL) in 1 proteins; Carbohydrate Esterases (CE) in 6 proteins; Carbohydrate-Binding Modules (CBM) in 7 proteins

GH3
  IG197_11785 [QOF73677.1]
  IG197_12735 [QOF73848.1]
GH5
  IG197_20665 [QOF70213.1]
  IG197_17715 [QOF74276.1]
GH13
  IG197_07225 [QOF72843.1]
  IG197_12525 [QOF73811.1]
GH16
  IG197_24275 [QOF70869.1]
  IG197_15970 [QOF69380.1]
GH23
  IG197_24750 [QOF74371.1]
  IG197_10205 [QOF73386.1]
  IG197_23680 [QOF70763.1]
  IG197_06710 [QOF72754.1]
  IG197_17450 [QOF69637.1]
  IG197_29755 [QOF74521.1]
GH25
  IG197_17970 [QOF69733.1]
  IG197_07865 [QOF72959.1]
  IG197_24710 [QOF70951.1]
GH33
  IG197_28210 [QOF74881.1]
GH102
  IG197_14685 [QOF69145.1]
GH103
  IG197_14885 [QOF69183.1]
  IG197_24705 [QOF70950.1]
  IG197_21035 [QOF70276.1]
  IG197_10565 [QOF73452.1]
GH104
  IG197_01825 [QOF71856.1]
GH108
  IG197_27750 [QOF71488.1]
  IG197_01770 [QOF71845.1]
  IG197_04690 [QOF72386.1]
GH144
  IG197_30305 [QOF74622.1]
GHnc
  IG197_35420 [QOF75803.1]
  IG197_21340 [QOF74329.1]
GT1
  IG197_22705 [QOF70586.1]
GT2
  IG197_30075 [QOF74581.1]
  IG197_24245 [QOF70864.1]
  IG197_25560 [QOF71099.1]
  IG197_16015 [QOF69388.1]
  IG197_24250 [QOF74365.1]
  IG197_15960 [QOF69378.1]
  IG197_24595 [QOF70931.1]
  IG197_16010 [QOF74247.1]
  IG197_15230 [QOF69242.1]
  IG197_20235 (fragment) [QOF70138.1]
  IG197_16005 [QOF69387.1]
  IG197_13435 [QOF73976.1]
  IG197_20230 [QOF70137.1]
  IG197_23760 [QOF70778.1]
  IG197_08875 [QOF73148.1]
  IG197_14285 [QOF69074.1]
  IG197_24240 [QOF70863.1]
  IG197_17165 [QOF69586.1]
  IG197_09335 [QOF73232.1]
GT4
  IG197_22850 [QOF70614.1]
  IG197_03545 [QOF72178.1]
  IG197_15985 [QOF69383.1]
  IG197_22995 [QOF74347.1]
  IG197_22600 [QOF70567.1]
  IG197_07600 [QOF72911.1]
  IG197_15980 [QOF69382.1]
GT4+GT2
  IG197_30240 [QOF74610.1]
GT5
  IG197_07240 (GlgA) [QOF72846.1]
GT8
  IG197_14650 [QOF69138.1]
GT10
  IG197_13410 (fragment) [QOF73971.1]
GT11
  IG197_05980 [QOF72619.1]
GT19
  IG197_02430 (LpxB) [QOF71969.1]
GT25
  IG197_23010 [QOF70643.1]
  IG197_23005 [QOF70642.1]
  IG197_26465 [QOF71264.1]
  IG197_15745 [QOF69340.1]
  IG197_23000 [QOF70641.1]
GT26
  IG197_08865 [QOF73146.1]
GT28
  IG197_24810 (MurG) [QOF70969.1]
GT30
  IG197_04380 (WaaA) [QOF72332.1]
GT32
  IG197_09590 [QOF73276.1]
GT32+GT62
  IG197_00080 [QOF71539.1]
GT35
  IG197_07255 [QOF72849.1]
GT51
  IG197_21920 [QOF70441.1]
  IG197_00585 [QOF71631.1]
  IG197_06980 [QOF72799.1]
  IG197_17475 (MtgA) [QOF74273.1]
  IG197_24450 (PbpC) [QOF70904.1]
  IG197_12375 [QOF73784.1]
GT84+GH189+GH94
  IG197_04170 [QOF72293.1]
GT119
  IG197_24805 (FtsW) [QOF70968.1]
GTnc
  IG197_00085 [QOF71540.1]
  IG197_16000 [QOF69386.1]
  IG197_20920 [QOF74323.1]
  IG197_07560 [QOF72903.1]
  IG197_07960 [QOF72976.1]
  IG197_13705 [QOF74020.1]
PLnc
  IG197_16990 [QOF69555.1]
CE4
  IG197_23980 (PuuE) [QOF70817.1]
  IG197_13830 (PuuE) [QOF74034.1]
  IG197_20405 (PuuE) [QOF70168.1]
  IG197_28815 (PuuE) [QOF74799.1]
CE9
  IG197_13105 (NagA) [QOF73915.1]
CE11
  IG197_24845 [QOF70975.1]
CBM48+GH13
  IG197_07250 (GlgB) [QOF72848.1]
  IG197_07230 (GlgX) [QOF72844.1]
CBM50
  IG197_06215 [QOF72662.1]
  IG197_07920 [QOF72969.1]
  IG197_21090 [QOF70287.1]
  IG197_00005 [QOF71524.1]
  IG197_14595 (LysM) [QOF69127.1]